A KEGG organism pathway
Organism: Paramuribaculum intestinale (Prokaryotes > Bacteria > Bacteroidota > Paramuribaculum)
Derived from the reference map by orthology, which does not show that the pathway is active here.
Only part of this genome's gene assignments is listed here.

## Reactions
2-Hydroxy-5-methyl-cis,cis-muconate <=> 2-Oxo-5-methyl-cis-muconate (R05389, EC 5.3.2.6). Catalysed by 4-oxalocrotonate tautomerase: NF347_00625.

The pathway described above: Xylene degradation - Paramuribaculum intestinale
KEGG pathway pii00622
Class: Metabolism > Xenobiotics biodegradation and metabolism
